Glycosylphosphatidylinositol-anchor biosynthesis in Chenopodium quinoa

Class: Glycolipid biosynthesis. Proteins placed by automatic annotation (unreviewed entries).

Other members. Genes: LOC110736111 (A0A803KLW7), AUR62001118 (A0A803KQ12), LOC110718308 (A0A803KSP1), AUR62002652 (A0A803KUE4), LOC110682072 (A0A803KX98), LOC110682164 (A0A803KXI7), AUR62007426 (A0A803L6D7), AUR62009232 (A0A803LBJ3), AUR62016558 (A0A803LNM9), AUR62017286 (A0A803LQQ7), AUR62019782 (A0A803LWD1), AUR62023912 (A0A803M639), LOC110699664 (A0A803M6C7), LOC110697975 (A0A803MAU3), AUR62026384 (A0A803MBB7), AUR62031783 (A0A803MLH1), AUR62032098 (A0A803MMD6), AUR62033976 (A0A803MRS5), AUR62034078 (A0A803MS27), AUR62037285 (A0A803MYK5), AUR62037862 (A0A803MZM2), LOC110738143 (A0A803N050), AUR62040232 (A0A803N4B6)
